# Photosynthesis > photophosphorylation > chlororespiration > NADH dehydrogenase-like (NDH) complex

Organism: Citrus clementina
Source: MapMan bin assignment (PLAZA 5.0)

Photosynthesis > photophosphorylation > chlororespiration > NADH dehydrogenase-like (NDH) complex > subcomplex A (7):
Ciclev10010202m.g, Ciclev10013971m.g, Ciclev10013973m.g, LOC18040405, LOC18042241, LOC18043137, LOC18053489

Photosynthesis > photophosphorylation > chlororespiration > NADH dehydrogenase-like (NDH) complex > subcomplex B (5):
- LOC18048442 (photosynthetic NDH subunit of subcomplex B 4, chloroplastic)
- LOC18036887 (photosynthetic NDH subunit of subcomplex B 3, chloroplastic)
- LOC18036749 (photosynthetic NDH subunit of subcomplex B 1, chloroplastic)
- LOC18031837 (photosynthetic NDH subunit of subcomplex B 5, chloroplastic)
- LOC18048341 (photosynthetic NDH subunit of subcomplex B 2, chloroplastic)

Photosynthesis > photophosphorylation > chlororespiration > NADH dehydrogenase-like (NDH) complex > lumen subcomplex L (5):
- LOC18044826 (photosynthetic NDH subunit of lumenal location 5, chloroplastic)
- LOC18045520 (photosynthetic NDH subunit of lumenal location 1, chloroplastic)
- LOC18054593 (photosynthetic NDH subunit of lumenal location 3, chloroplastic)
- LOC18037679 (photosynthetic NDH subunit of lumenal location 4, chloroplastic)
- LOC18043967 (photosynthetic NDH subunit of lumenal location 2, chloroplastic)

Photosynthesis > photophosphorylation > chlororespiration > NADH dehydrogenase-like (NDH) complex > electron donor-binding subcomplex E (4):
LOC18042830, LOC18049589, LOC18051638, LOC18055313

Photosynthesis > photophosphorylation > chlororespiration > NADH dehydrogenase-like (NDH) complex > assembly and maintenance (14):
- LOC18031582 (dihydrodipicolinate reductase-like protein CRR1, chloroplastic)
- LOC18033618 (uncharacterized LOC18033618)
- LOC18035530 (ruBisCO large subunit-binding protein subunit alpha)
- LOC18038329 (psbQ-like protein 3, chloroplastic)
- LOC18039380 (protein CHLORORESPIRATORY REDUCTION 7, chloroplastic)
- LOC18044040 (ruBisCO large subunit-binding protein subunit beta, chloroplastic)
- LOC18048340 (protein NDH-DEPENDENT CYCLIC ELECTRON FLOW 5)
- LOC18051685 (chaperonin 60 subunit alpha 2, chloroplastic)
- LOC18051689 (pentatricopeptide repeat-containing protein At2g35130)
- LOC18051860 (ruBisCO large subunit-binding protein subunit beta, chloroplastic)
- LOC18052157 (uncharacterized LOC18052157)
- LOC18052694 (probable NAD(P)H dehydrogenase subunit CRR3, chloroplastic)
- LOC18053776 (protein CHLORORESPIRATORY REDUCTION 6, chloroplastic)
- LOC18054564 (uncharacterized LOC18054564)

Identifier: 1.1.8.1
Parent bin: Photosynthesis > photophosphorylation > chlororespiration
Child terms with annotated genes: Photosynthesis > photophosphorylation > chlororespiration > NADH dehydrogenase-like (NDH) complex > subcomplex A (7); Photosynthesis > photophosphorylation > chlororespiration > NADH dehydrogenase-like (NDH) complex > subcomplex B (5); Photosynthesis > photophosphorylation > chlororespiration > NADH dehydrogenase-like (NDH) complex > lumen subcomplex L (5); Photosynthesis > photophosphorylation > chlororespiration > NADH dehydrogenase-like (NDH) complex > electron donor-binding subcomplex E (4); Photosynthesis > photophosphorylation > chlororespiration > NADH dehydrogenase-like (NDH) complex > assembly and maintenance (14)
